Terpenoid backbone biosynthesis in Clostridium bolteae WAL 14578
Subsystem of AGORA2 Clostridium bolteae WAL 14578, a genome-scale metabolic model of Clostridium bolteae WAL 14578, version 2.01. It holds 14 reactions and 14 genes.

reaction | equation | compartment | EC | gene rule | PMID
DXPS: 1-deoxy-D-xylulose 5-phosphate synthase | Glyceraldehyde 3-phosphate + H+ + Pyruvate => CO2 + 1-deoxy-D-xylulose 5-phosphate | cytosol | 4.1.3.37 | HMPREF9472_RS27635 | -
DXPRIr: 1-deoxy-D-xylulose reductoisomerase, reversible | 1-deoxy-D-xylulose 5-phosphate + H+ + NADPH <=> 2-C-methyl-D-erythritol 4-phosphate + NADP+ | cytosol | 1.1.1.267 | HMPREF9472_RS03580 | -
MEPCT: 2-C-methyl-D-erythritol 4-phosphate cytidylyltransferase | 2-C-methyl-D-erythritol 4-phosphate + CTP + H+ => 4-(cytidine 5-diphospho)-2-C-methyl-D-erythritol + Diphosphate | cytosol | 2.7.7.60 | HMPREF9472_RS30310 or HMPREF9472_RS16320 | -
CDPMEK: 4-(cytidine 5-diphospho)-2-C-methyl-D-erythritol kinase | 4-(cytidine 5-diphospho)-2-C-methyl-D-erythritol + ATP => 2-phospho-4-(cytidine 5-diphospho)-2-C-methyl-D-erythritol + ADP + H+ | cytosol | 2.7.1.148 | HMPREF9472_RS13625 | -
MECDPS: 2-C-methyl-D-erythritol 2,4-cyclodiphosphate synthase | 2-phospho-4-(cytidine 5-diphospho)-2-C-methyl-D-erythritol => 2-C-methyl-D-erythritol 2,4-cyclodiphosphate + CMP | cytosol | 4.6.1.12 | HMPREF9472_RS10435 | -
MECDPDH3: (E)-4-hydroxy-3-methylbut-2-en-1-yl-diphosphate:oxidized ferredoxin oxidoreductase (hydrating) | 2-C-methyl-D-erythritol 2,4-cyclodiphosphate + 2 Reduced ferredoxin + 2 H+ => 2 Oxidized ferredoxin + 1-hydroxy-2-methyl-2-(E)-butenyl 4-diphosphate + H2O | cytosol | - | - | -
DMPPS: 1-hydroxy-2-methyl-2-(E)-butenyl 4-diphosphate reductase (dmpp) | 1-hydroxy-2-methyl-2-(E)-butenyl 4-diphosphate + H+ + NADH => Dimethylallyl diphosphate + H2O + NAD+ | cytosol | 1.17.1.2 | - | -
DXYLK: 1-Deoxy-D-xylulose kinase | ATP + 1-deoxy-D-xylulose => ADP + 1-deoxy-D-xylulose 5-phosphate + H+ | cytosol | 2.7.1 | HMPREF9472_RS25085 or HMPREF9472_RS07575 or HMPREF9472_RS25145 or HMPREF9472_RS21545 or HMPREF9472_RS15460 or HMPREF9472_RS28805 or HMPREF9472_RS07205 | -
GGTT: geranylgeranyltranstransferase | 2-trans,6-trans,10-trans-geranylgeranyl diphosphate(3-) + Isopentenyl diphosphate => all-trans-Pentaprenyl diphosphate + Diphosphate | cytosol | 2.5.1.81 | HMPREF9472_RS26330 | -
PPTT: trans-pentaprenyltranstransferase | Isopentenyl diphosphate + all-trans-Pentaprenyl diphosphate => all-trans-Hexaprenyl diphosphate + Diphosphate | cytosol | 2.5.1.90 | HMPREF9472_RS26330 | -
HEXTT: trans-hexaprenyltranstransferase | all-trans-Hexaprenyl diphosphate + Isopentenyl diphosphate => all-trans-Heptaprenyl diphosphate + Diphosphate | cytosol | 2.5.1.30 | HMPREF9472_RS26330 | -
HETT: all-trans-Heptaprenyltransferase | all-trans-Heptaprenyl diphosphate + Isopentenyl diphosphate => all-trans-Octaprenyl diphosphate + Diphosphate | cytosol | 2.5.1.90 | - | -
IPDPUPT: di-trans,poly-cis-Decaprenyl-diphosphate:isopentenyl-diphosphate | 7 Isopentenyl diphosphate + trans,trans,cis-Geranylgeranyl diphosphate => 7 Diphosphate + Undecaprenyl diphosphate | cytosol | 2.5.1.31 | - | -
PREN: prenyl transferase | Farnesyl diphosphate + 4 Isopentenyl diphosphate => all-trans-Heptaprenyl diphosphate + 4 Diphosphate | cytosol | 2.5.1.30 | HMPREF9472_RS26330 | -